Protoheme biosynthesis in Tremella mesenterica

Class: Porphyrin-containing compound metabolism. Proteins placed by automatic annotation (unreviewed entries).

Sub-pathway: protoheme from protoporphyrin-IX
Step 1 of 1: protoporphyrin ferrochelatase (EC 4.98.1.1). Genes: M231_03702 (A0A4Q1BMS8)
  heme b + 2 H(+) = protoporphyrin IX + Fe(2+) [RHEA:22584]
